EMBL GEMs Leifsonia aquatica ATCC 14665: Oxidative Phosphorylation
Organism: Leifsonia aquatica ATCC 14665
13 reactions and 19 genes.
The model file names no subsystems; reactions are grouped by the subsystem or pathway that their identifiers have in BiGG, VMH, KEGG or MetaCyc, so a group may be only a fragment of its pathway.

- Ubiquinone-8 [cytosol] + D-Glucose [periplasm] + H2O [periplasm] -> Ubiquinol-8 [cytosol] + D-Gluconate [periplasm] + H+ [periplasm]. Glucose dehydrogenase (ubiquinone-8 as acceptor) (periplasm), encoded by WP_051336899.1.
- L-Lactate + Ubiquinone-8 -> Pyruvate + Ubiquinol-8 in the cytosol. L-Lactate dehydrogenase (ubiquinone) (EC 1.1.2.3), encoded by WP_021761749.1 or WP_081704050.1.
- H2O + Pyruvate + Ubiquinone-8 -> Acetate + CO2 + Ubiquinol-8 in the cytosol. Pyruvate oxidase, encoded by WP_021758482.1.
- L-Lactate + Menaquinone 8 -> Menaquinol 8 + Pyruvate in the cytosol. L-Lactate dehydrogenase (menaquinone) (EC 1.1.2.3), encoded by WP_021761749.1 or WP_081704050.1.
- H+ + Menaquinone 8 + NADH -> Menaquinol 8 + NAD+ in the cytosol. NADH dehydrogenase (menaquinone-8 & 0 protons), encoded by WP_021758292.1.
- H+ + NADH + Ubiquinone-8 -> NAD+ + Ubiquinol-8 in the cytosol. NADH dehydrogenase (ubiquinone-8 ), encoded by WP_021758292.1.
- 2-Demethylmenaquinone 8 + H+ + NADH -> 2-Demethylmenaquinol 8 + NAD+ in the cytosol. NADH dehydrogenase (demethylmenaquinone-8 & 0 protons), encoded by WP_021758292.1.
- H+ + NADPH + Ubiquinone-8 -> NADP+ + Ubiquinol-8 in the cytosol. NADPH Quinone Reductase (Ubiquinone-8), encoded by WP_021758417.1 or WP_021762866.1.
- H+ + NADPH + Ubiquinone -> NADP+ + Ubiquinol in the cytosol. QRr, encoded by WP_021762973.1.
- H+ + NADPH + Oxidized thioredoxin -> NADP+ + Reduced thioredoxin in the cytosol. Thioredoxin reductase (NADPH) (EC 1.8.1.9), encoded by WP_021761078.1 or WP_021761082.1 or WP_021764015.1 or WP_021765552.1.
- Ubiquinol-8 [cytosol] + Trithionate [extracellular space] -> 4 H+ [cytosol] + Ubiquinone-8 [cytosol] + Sulfite [extracellular space] + Thiosulfate [extracellular space]. Trithionate Reductase, no gene assigned.
- 2 H+ [cytosol] + 2 Ferricytochrome c [cytosol] + Ubiquinol [cytosol] -> 2 H+ [extracellular space] + 2 Ferrocytochrome c C42H53FeN8O6S2 [cytosol] + Ubiquinone [cytosol]. CYO1a, encoded by WP_021757624.1 and WP_021757625.1 and WP_039920953.1.
- 0.5 O2 + 2 Ferrocytochrome c C42H53FeN8O6S2 -> H2O + 2 Ferricytochrome c in the cytosol. CYO1b, encoded by WP_021757618.1 and WP_021757627.1 and WP_021764445.1 and WP_039920952.1.

Genes: WP_021757624.1, WP_021757625.1, WP_039920953.1, WP_021757618.1, WP_021757627.1, WP_021764445.1, WP_039920952.1, WP_051336899.1, WP_021761749.1, WP_081704050.1, WP_021758292.1, WP_021758417.1, WP_021762866.1, WP_021758482.1, WP_021762973.1, WP_021761078.1, WP_021761082.1, WP_021764015.1, WP_021765552.1